Fatty acid synthesis in Providencia rettgeri Dmel1
Subsystem of AGORA2 Providencia rettgeri Dmel1, a genome-scale metabolic model of Providencia rettgeri Dmel1, version 2.01. It holds 136 reactions and 20 genes.
Reactions are grouped by the subsystem they have in other AGORA2 strains.

1. 2-methylpropionyl-ACPmalonyl-[acyl-carrier-protein] C-acyltransferase (decarboxylating) (3OAS2M3), EC 2.3.1.41
   2-methylpropionyl-ACP,isobutyryl-ACP + H+ + Malonyl-[acyl-carrier protein] => 4-methyl-3-oxo-pentanoyl-ACP + acyl carrier protein + CO2  (cytoplasm)
   Genes: OOC_RS12845 and (OOC_RS03985 or OOC_RS12825)
   MetaNetX MNXR47568

2. 4-methyl-3-oxo-pentanoyl-ACPNADP+ oxidoreductase (3OAR4M5), EC 1.1.1.100
   4-methyl-3-oxo-pentanoyl-ACP + H+ + NADPH <=> 4-methyl-3-hydroxy-pentanoyl-ACP + NADP+  (cytoplasm)
   Genes: OOC_RS04000 or OOC_RS05770 or OOC_RS12835 or OOC_RS04110
   MetaNetX MNXR27684

3. 3-methylbutanoyl-ACPmalonyl-[acyl-carrier-protein] C-acyltransferase (decarboxylating) (3OAS3M4), EC 2.3.1.41
   3-methylbutanoyl-ACP,isovaleryl-ACP + H+ + Malonyl-[acyl-carrier protein] => 5-methyl-3-oxo-hexanoyl-ACP + acyl carrier protein + CO2  (cytoplasm)
   Genes: (OOC_RS12825 or OOC_RS03985) and OOC_RS12845
   MetaNetX MNXR47561

4. 5-methyl-3-oxo-hexanoyl-ACPNADP+ oxidoreductase (3OAR5M6), EC 1.1.1.100
   5-methyl-3-oxo-hexanoyl-ACP + H+ + NADPH <=> 5-methyl-3-hydroxy-hexanoyl-ACP + NADP+  (cytoplasm)
   Genes: OOC_RS12835 or OOC_RS05770 or OOC_RS04110 or OOC_RS04000
   MetaNetX MNXR27659

5. 5-methyl-3-hydroxy-hexanoyl-ACP hydro-lyase (3HAD5M6), EC 4.2.1.59
   5-methyl-3-hydroxy-hexanoyl-ACP => 5-methyl-trans-hex-2-enoyl-ACP + H2O  (cytoplasm)
   MetaNetX MNXR27660

6. 5mthex2eACP[c][e]:nad[c]P+ oxidoreductase (A-specific) (EAR5M6), EC 1.3.1.10
   5-methyl-trans-hex-2-enoyl-ACP + H+ + NADPH => 5-methyl-hexanoyl-ACP + NADP+  (cytoplasm)
   Genes: OOC_RS01505
   MetaNetX MNXR27661

7. 5-methyl-hexanoyl-ACPmalonyl-[acyl-carrier-protein] C-acyltransferase (decarboxylating) (3OAS5M6), EC 2.3.1.41
   5-methyl-hexanoyl-ACP + H+ + Malonyl-[acyl-carrier protein] => 7-methyl-3-oxo-octanoyl-ACP + acyl carrier protein + CO2  (cytoplasm)
   Genes: OOC_RS12845 and (OOC_RS12825 or OOC_RS03985)
   MetaNetX MNXR47562

8. 7-methyl-3-oxo-octanoyl-ACPNADP+ oxidoreductase (3OAR7M8), EC 1.1.1.100
   7-methyl-3-oxo-octanoyl-ACP + H+ + NADPH <=> 7-methyl-3-hydroxy-octanoyl-ACP + NADP+  (cytoplasm)
   Genes: OOC_RS04110 or OOC_RS05770 or OOC_RS12835 or OOC_RS04000
   MetaNetX MNXR27663

9. 7-methyl-3-hydroxy-octanoyl-ACP hydro-lyase (3HAD7M8), EC 4.2.1.59
   7-methyl-3-hydroxy-octanoyl-ACP => 7-methyl-trans-oct-2-enoyl-ACP + H2O  (cytoplasm)
   MetaNetX MNXR27664

10. 7mtoct2eACP[c][e]:nad[c]P+ oxidoreductase (A-specific) (EAR7M8), EC 1.3.1.10
   7-methyl-trans-oct-2-enoyl-ACP + H+ + NADPH => 7-methyl-octanoyl-ACP + NADP+  (cytoplasm)
   Genes: OOC_RS01505
   MetaNetX MNXR27665

11. 7-methyl-octanoyl-ACPmalonyl-[acyl-carrier-protein] C-acyltransferase (decarboxylating) (3OAS7M8), EC 2.3.1.41
   7-methyl-octanoyl-ACP + H+ + Malonyl-[acyl-carrier protein] => 9-methyl-3-oxo-decanoyl-ACP + acyl carrier protein + CO2  (cytoplasm)
   Genes: (OOC_RS03985 or OOC_RS12825) and OOC_RS12845
   MetaNetX MNXR47563

12. 9-methyl-3-oxo-decanoyl-ACPNADP+ oxidoreductase (3OAR9M10), EC 1.1.1.100
   9-methyl-3-oxo-decanoyl-ACP + H+ + NADPH <=> 9-methyl-3-hydroxy-decanoyl-ACP + NADP+  (cytoplasm)
   Genes: OOC_RS04000 or OOC_RS04110 or OOC_RS05770 or OOC_RS12835
   MetaNetX MNXR27667

13. 9-methyl-3-hydroxy-decanoyl-ACP hydro-lyase (3HAD9M10), EC 4.2.1.59
   9-methyl-3-hydroxy-decanoyl-ACP => 9-methyl-trans-dec-2-enoyl-ACP + H2O  (cytoplasm)
   MetaNetX MNXR27668

14. 9mtdec2eACP[c][e]:nad[c]P+ oxidoreductase (A-specific (EAR9M10), EC 1.3.1.10
   9-methyl-trans-dec-2-enoyl-ACP + H+ + NADPH => 9-methyl-decanoyl-ACP + NADP+  (cytoplasm)
   Genes: OOC_RS01505
   MetaNetX MNXR27669

15. 9-methyl-decanoyl-ACPmalonyl-[acyl-carrier-protein] C-acyltransferase (decarboxylating) (3OAS9M10), EC 2.3.1.41
   9-methyl-decanoyl-ACP + H+ + Malonyl-[acyl-carrier protein] => 11-methyl-3-oxo-dodecanoyl-ACP + acyl carrier protein + CO2  (cytoplasm)
   Genes: OOC_RS12845 and (OOC_RS12825 or OOC_RS03985)
   MetaNetX MNXR47564

16. 11-methyl-3-oxo-dodecanoyl-ACPNADP+ oxidoreductase (3OAR11M12), EC 1.1.1.100
   11-methyl-3-oxo-dodecanoyl-ACP + H+ + NADPH <=> 11-methyl-3-hydroxy-dodecanoyl-ACP + NADP+  (cytoplasm)
   Genes: OOC_RS04110 or OOC_RS05770 or OOC_RS12835 or OOC_RS04000
   MetaNetX MNXR27671

17. 11-methyl-3-hydroxy-dodecanoyl-ACP hydro-lyase (3HAD11M12), EC 4.2.1.59
   11-methyl-3-hydroxy-dodecanoyl-ACP => 11-methyl-trans-dodec-2-enoyl-ACP + H2O  (cytoplasm)
   MetaNetX MNXR27672

18. 11mtddec2eACP[c][e]:nad[c]P+ oxidoreductase (A-specific) (EAR11M12), EC 1.3.1.10
   11-methyl-trans-dodec-2-enoyl-ACP + H+ + NADPH => 11-methyl-dodecanoyl-ACP + NADP+  (cytoplasm)
   Genes: OOC_RS01505
   MetaNetX MNXR27673

19. 11-methyl-dodecanoyl-ACPmalonyl-[acyl-carrier-protein] C-acyltransferase (decarboxylating) (3OAS11M12), EC 2.3.1.41
   11-methyl-dodecanoyl-ACP + H+ + Malonyl-[acyl-carrier protein] => 13-methyl-3-oxo-tetra-decanoyl-ACP + acyl carrier protein + CO2  (cytoplasm)
   Genes: OOC_RS12845 and (OOC_RS12825 or OOC_RS03985)
   MetaNetX MNXR47565

20. 13-methyl-3-oxo-tetra-decanoyl-ACPNADP+ oxidoreductase (3OAR13M14), EC 1.1.1.100
   13-methyl-3-oxo-tetra-decanoyl-ACP + H+ + NADPH <=> 13-methyl-3-hydroxy-tetra-decanoyl-ACP + NADP+  (cytoplasm)
   Genes: OOC_RS04110 or OOC_RS05770 or OOC_RS12835 or OOC_RS04000
   MetaNetX MNXR27675

21. 13-methyl-3-hydroxy-tetra-decanoyl-ACP hydro-lyase (3HAD13M14), EC 4.2.1.59
   13-methyl-3-hydroxy-tetra-decanoyl-ACP => 13-methyl-trans-tetra-dec-2-enoyl-ACP + H2O  (cytoplasm)
   MetaNetX MNXR27676

22. 13mtmrs2eACP[c][e]:nad[c]P+ oxidoreductase (A-specific) (EAR13M14), EC 1.3.1.10
   13-methyl-trans-tetra-dec-2-enoyl-ACP + H+ + NADPH => 13-methyl-tetra-decanoyl-ACP + NADP+  (cytoplasm)
   Genes: OOC_RS01505
   MetaNetX MNXR27677

23. 13-methyl-tetra-decanoyl-ACPmalonyl-[acyl-carrier-protein] C-acyltransferase (decarboxylating) (3OAS13M14), EC 2.3.1.41
   13-methyl-tetra-decanoyl-ACP + H+ + Malonyl-[acyl-carrier protein] => 15-methyl-3-oxo-hexa-decanoyl-ACP + acyl carrier protein + CO2  (cytoplasm)
   Genes: (OOC_RS03985 or OOC_RS12825) and OOC_RS12845
   MetaNetX MNXR47566

24. 15-methyl-3-oxo-hexa-decanoyl-ACPNADP+ oxidoreductase (3OAR15M16), EC 1.1.1.100
   15-methyl-3-oxo-hexa-decanoyl-ACP + H+ + NADPH <=> 15-methyl-3-hydroxy-hexa-decanoyl-ACP + NADP+  (cytoplasm)
   Genes: OOC_RS04000 or OOC_RS05770 or OOC_RS12835 or OOC_RS04110
   MetaNetX MNXR27679

25. 15-methyl-3-hydroxy-hexa-decanoyl-ACP hydro-lyase (3HAD15M16), EC 4.2.1.59
   15-methyl-3-hydroxy-hexa-decanoyl-ACP => 15-methyl-trans-hexa-dec-2-enoyl-ACP + H2O  (cytoplasm)
   MetaNetX MNXR27680

26. 15mtpalm2eACP[c][e]:nad[c]P+ oxidoreductase (A-specific) (EAR15M16), EC 1.3.1.10
   15-methyl-trans-hexa-dec-2-enoyl-ACP + H+ + NADPH => 15-methyl-hexa-decanoyl-ACP + NADP+  (cytoplasm)
   Genes: OOC_RS01505
   MetaNetX MNXR27681

27. 4-methyl-3-oxo-hexanoyl-ACPmalonyl-[acyl-carrier-protein] C-acyltransferase (decarboxylating) (3OAS4M3O6), EC 2.3.1.41
   2-methylbutanoyl-ACP,2-methylbutyryl-ACP + H+ + Malonyl-[acyl-carrier protein] => 4-methyl-3-oxo-hexanoyl-ACP + acyl carrier protein + CO2  (cytoplasm)
   Genes: (OOC_RS03985 or OOC_RS12825) and OOC_RS12845
   MetaNetX MNXR47554

28. 4-methyl-3-oxo-hexanoyl-ACPNADP+ oxidoreductase (3OAR4M6), EC 1.1.1.100
   4-methyl-3-oxo-hexanoyl-ACP + H+ + NADPH <=> 4-methyl-3-hydroxy-hexanoyl-ACP + NADP+  (cytoplasm)
   Genes: OOC_RS04000 or OOC_RS04110 or OOC_RS05770 or OOC_RS12835
   MetaNetX MNXR27634

29. 4-methyl-3-hydroxy-hexanoyl-ACP hydro-lyase (3HAD4M6), EC 4.2.1.59
   4-methyl-3-hydroxy-hexanoyl-ACP => 4-methyl-trans-hex-2-enoyl-ACP + H2O  (cytoplasm)
   MetaNetX MNXR27635

30. 4mthex2eACP[c][e]:nad[c]P+ oxidoreductase (A-specific) (EAR4M6), EC 1.3.1.10
   4-methyl-trans-hex-2-enoyl-ACP + H+ + NADPH => 4-methyl-hexanoyl-ACP + NADP+  (cytoplasm)
   Genes: OOC_RS01505
   MetaNetX MNXR27636

31. 4-methyl-hexanoyl-ACPmalonyl-[acyl-carrier-protein] C-acyltransferase (decarboxylating) (3OAS4M6), EC 2.3.1.41
   4-methyl-hexanoyl-ACP + H+ + Malonyl-[acyl-carrier protein] => 6-methyl-3-oxo-octanoyl-ACP + acyl carrier protein + CO2  (cytoplasm)
   Genes: OOC_RS12845 and (OOC_RS12825 or OOC_RS03985)
   MetaNetX MNXR47555

32. 6-methyl-3-oxo-octanoyl-ACPNADP+ oxidoreductase (3OAR6M8), EC 1.1.1.100
   6-methyl-3-oxo-octanoyl-ACP + H+ + NADPH <=> 6-methyl-3-hydroxy-octanoyl-ACP + NADP+  (cytoplasm)
   Genes: OOC_RS12835 or OOC_RS05770 or OOC_RS04110 or OOC_RS04000
   MetaNetX MNXR27638

33. 6-methyl-3-hydroxy-octanoyl-ACP hydro-lyase (3HAD6M8), EC 4.2.1.59
   6-methyl-3-hydroxy-octanoyl-ACP => 6-methyl-trans-oct-2-enoyl-ACP + H2O  (cytoplasm)
   MetaNetX MNXR27639

34. 6mtoct2eACP[c][e]:nad[c]P+ oxidoreductase (A-specific) (EAR6M8), EC 1.3.1.10
   6-methyl-trans-oct-2-enoyl-ACP + H+ + NADPH => 6-methyl-octanoyl-ACP + NADP+  (cytoplasm)
   Genes: OOC_RS01505
   MetaNetX MNXR27640

35. 6-methyl-octanoyl-ACPmalonyl-[acyl-carrier-protein] C-acyltransferase (decarboxylating) (3OAS6M8), EC 2.3.1.41
   6-methyl-octanoyl-ACP + H+ + Malonyl-[acyl-carrier protein] => 8-methyl-3-oxo-decanoyl-ACP + acyl carrier protein + CO2  (cytoplasm)
   Genes: OOC_RS12845 and (OOC_RS12825 or OOC_RS03985)
   MetaNetX MNXR47556

36. 8-methyl-3-oxo-decanoyl-ACPNADP+ oxidoreductase (3OAR8M10), EC 1.1.1.100
   8-methyl-3-oxo-decanoyl-ACP + H+ + NADPH <=> 8-methyl-3-hydroxy-decanoyl-ACP + NADP+  (cytoplasm)
   Genes: OOC_RS04000 or OOC_RS12835 or OOC_RS05770 or OOC_RS04110
   MetaNetX MNXR27642

37. 8-methyl-3-hydroxy-decanoyl-ACP hydro-lyase (3HAD8M10), EC 4.2.1.59
   8-methyl-3-hydroxy-decanoyl-ACP => 8-methyl-trans-dec-2-enoyl-ACP + H2O  (cytoplasm)
   MetaNetX MNXR27643

38. 8mtdec2eACP[c][e]:nad[c]P+ oxidoreductase (A-specific) (EAR8M10), EC 1.3.1.10
   8-methyl-trans-dec-2-enoyl-ACP + H+ + NADPH => 8-methyl-decanoyl-ACP + NADP+  (cytoplasm)
   Genes: OOC_RS01505
   MetaNetX MNXR27644

39. 8-methyl-decanoyl-ACPmalonyl-[acyl-carrier-protein] C-acyltransferase (decarboxylating) (3OAS8M10), EC 2.3.1.41
   8-methyl-decanoyl-ACP + H+ + Malonyl-[acyl-carrier protein] => 10-methyl-3-oxo-dodecanoyl-ACP + acyl carrier protein + CO2  (cytoplasm)
   Genes: OOC_RS12845 and (OOC_RS03985 or OOC_RS12825)
   MetaNetX MNXR47557

40. 10-methyl-3-oxo-dodecanoyl-ACPNADP+ oxidoreductase (3OAR10M12), EC 1.1.1.100
   10-methyl-3-oxo-dodecanoyl-ACP + H+ + NADPH <=> 10-methyl-3-hydroxy-dodecanoyl-ACP + NADP+  (cytoplasm)
   Genes: OOC_RS04110 or OOC_RS12835 or OOC_RS05770 or OOC_RS04000
   MetaNetX MNXR27646

41. 10-methyl-3-hydroxy-dodecanoyl-ACP hydro-lyase (3HAD10M12), EC 4.2.1.59
   10-methyl-3-hydroxy-dodecanoyl-ACP => 10-methyl-trans-dodec-2-enoyl-ACP + H2O  (cytoplasm)
   MetaNetX MNXR27647

42. 10mtddec2eACP[c][e]:nad[c]P+ oxidoreductase (A-specific) (EAR10M12), EC 1.3.1.10
   10-methyl-trans-dodec-2-enoyl-ACP + H+ + NADPH => 10-methyl-dodecanoyl-ACP + NADP+  (cytoplasm)
   Genes: OOC_RS01505
   MetaNetX MNXR27648

43. 10-methyl-dodecanoyl-ACPmalonyl-[acyl-carrier-protein] C-acyltransferase (decarboxylating) (3OAS10M12), EC 2.3.1.41
   10-methyl-dodecanoyl-ACP + H+ + Malonyl-[acyl-carrier protein] => 12-methyl-3-oxo-tetra-decanoyl-ACP + acyl carrier protein + CO2  (cytoplasm)
   Genes: (OOC_RS03985 or OOC_RS12825) and OOC_RS12845
   MetaNetX MNXR47558

44. 12-methyl-3-oxo-tetra-decanoyl-ACPNADP+ oxidoreductase (3OAR12M14), EC 1.1.1.100
   12-methyl-3-oxo-tetra-decanoyl-ACP + H+ + NADPH <=> 12-methyl-3-hydroxy-tetra-decanoyl-ACP + NADP+  (cytoplasm)
   Genes: OOC_RS04110 or OOC_RS05770 or OOC_RS12835 or OOC_RS04000
   MetaNetX MNXR27650

45. 12-methyl-3-hydroxy-tetra-decanoyl-ACP hydro-lyase (3HAD12M14), EC 4.2.1.59
   12-methyl-3-hydroxy-tetra-decanoyl-ACP => 12-methyl-trans-tetra-dec-2-enoyl-ACP + H2O  (cytoplasm)
   MetaNetX MNXR27651

46. 12mtmrs2eACP[c][e]:nad[c]P+ oxidoreductase (A-specific) (EAR12M14), EC 1.3.1.10
   12-methyl-trans-tetra-dec-2-enoyl-ACP + H+ + NADPH => 12-methyl-tetra-decanoyl-ACP + NADP+  (cytoplasm)
   Genes: OOC_RS01505
   MetaNetX MNXR27652

47. 12-methyl-tetra-decanoyl-ACPmalonyl-[acyl-carrier-protein] C-acyltransferase (decarboxylating) (3OAS12M14), EC 2.3.1.41
   12-methyl-tetra-decanoyl-ACP + H+ + Malonyl-[acyl-carrier protein] => 14-methyl-3-oxo-hexa-decanoyl-ACP + acyl carrier protein + CO2  (cytoplasm)
   Genes: (OOC_RS12825 or OOC_RS03985) and OOC_RS12845
   MetaNetX MNXR47559

48. 14-methyl-3-oxo-hexa-decanoyl-ACPNADP+ oxidoreductase (3OAR14M16), EC 1.1.1.100
   14-methyl-3-oxo-hexa-decanoyl-ACP + H+ + NADPH <=> 14-methyl-3-hydroxy-hexa-decanoyl-ACP + NADP+  (cytoplasm)
   Genes: OOC_RS05770 or OOC_RS12835 or OOC_RS04110 or OOC_RS04000
   MetaNetX MNXR27654

49. 14-methyl-3-hydroxy-hexa-decanoyl-ACP hydro-lyase (3HAD14M16), EC 4.2.1.59
   14-methyl-3-hydroxy-hexa-decanoyl-ACP => 14-methyl-trans-hexa-dec-2-enoyl-ACP + H2O  (cytoplasm)
   MetaNetX MNXR27655

50. 14mtpalm2eACP[c][e]:nad[c]P+ oxidoreductase (A-specific) (EAR14M16), EC 1.3.1.10
   14-methyl-trans-hexa-dec-2-enoyl-ACP + H+ + NADPH => 14-methyl-hexa-decanoyl-ACP + NADP+  (cytoplasm)
   Genes: OOC_RS01505
   MetaNetX MNXR27656

51. 10mtundec2eACP[c][e]:nad[c]P+ oxidoreductase (A-specific) (EAR10M11), EC 1.3.1.10
   10-methyl-trans-undec-2-enoyl-ACP + H+ + NADPH => 10-methyl-undecanoyl-ACP + NADP+  (cytoplasm)
   Genes: OOC_RS01505
   MetaNetX MNXR27698

52. 10-methyl-undecanoyl-ACPmalonyl-[acyl-carrier-protein] C-acyltransferase (decarboxylating) (3OAS10M11), EC 2.3.1.41
   10-methyl-undecanoyl-ACP + H+ + Malonyl-[acyl-carrier protein] => 12-methyl-3-oxo-tridecanoyl-ACP + acyl carrier protein + CO2  (cytoplasm)
   Genes: OOC_RS12845 and (OOC_RS12825 or OOC_RS03985)
   MetaNetX MNXR47572

53. 12-methyl-3-oxo-tridecanoyl-ACPNADP+ oxidoreductase (3OAR12M13), EC 1.1.1.100
   12-methyl-3-oxo-tridecanoyl-ACP + H+ + NADPH <=> 12-methyl-3-hydroxy-tridecanoyl-ACP + NADP+  (cytoplasm)
   Genes: OOC_RS04110 or OOC_RS05770 or OOC_RS12835 or OOC_RS04000
   MetaNetX MNXR27700

54. 12mttritec2eACP[c][e]:nad[c]P+ oxidoreductase (A-specific) (EAR12M13), EC 1.3.1.10
   12-methyl-trans-tridec-2-enoyl-ACP + H+ + NADPH => 12-methyl-tridecanoyl-ACP + NADP+  (cytoplasm)
   Genes: OOC_RS01505
   MetaNetX MNXR27702

55. 12-methyl-tridecanoyl-ACPmalonyl-[acyl-carrier-protein] C-acyltransferase (decarboxylating) (3OAS12M13), EC 2.3.1.41
   12-methyl-tridecanoyl-ACP + H+ + Malonyl-[acyl-carrier protein] => 14-methyl-3-oxo-pentadecanoyl-ACP + acyl carrier protein + CO2  (cytoplasm)
   Genes: OOC_RS12845 and (OOC_RS12825 or OOC_RS03985)
   MetaNetX MNXR47573

56. 14-methyl-3-oxo-pentadecanoyl-ACPNADP+ oxidoreductase (3OAR14M15), EC 1.1.1.100
   14-methyl-3-oxo-pentadecanoyl-ACP + H+ + NADPH <=> 14-methyl-3-hydroxy-pentadecanoyl-ACP + NADP+  (cytoplasm)
   Genes: OOC_RS05770 or OOC_RS12835 or OOC_RS04110 or OOC_RS04000
   MetaNetX MNXR27704

57. 14mtpentdec2eACP[c][e]:nad[c]P+ oxidoreductase (A-specific) (EAR14M15), EC 1.3.1.10
   14-methyl-trans-pentadec-2-enoyl-ACP + H+ + NADPH => 14-methyl-pentadecanoyl-ACP + NADP+  (cytoplasm)
   Genes: OOC_RS01505
   MetaNetX MNXR27706

58. enoyl-[acyl-carrier-protein] reductase (NADPH) (n-C16:0) (EAR160y), EC 1.3.1.10
   H+ + NADPH + trans-Hexadec-2-enoyl-[acyl-carrier protein] => NADP+ + Palmitoyl-ACP (n-C16:0ACP)  (cytoplasm)
   Genes: OOC_RS01505
   MetaNetX MNXR74373

59. 3-oxoacyl-[acyl-carrier-protein] synthase (n-C18:0) (3OAS180), EC 2.3.1.41
   H+ + Malonyl-[acyl-carrier protein] + Palmitoyl-ACP (n-C16:0ACP) => 3-Oxooctadecanoyl-[acyl-carrier protein] + acyl carrier protein + CO2  (cytoplasm)
   Genes: (OOC_RS03985 or OOC_RS12825) and OOC_RS12845
   MetaNetX MNXR79893

60. 3-oxoacyl-[acyl-carrier-protein] reductase (n-C18:0) (3OAR180), EC 1.1.1.100
   3-Oxooctadecanoyl-[acyl-carrier protein] + H+ + NADPH <=> (R)-3-Hydroxyoctadecanoyl-[acyl-carrier protein] + NADP+  (cytoplasm)
   Genes: OOC_RS12835 or OOC_RS05770 or OOC_RS04110 or OOC_RS04000
   MetaNetX MNXR27735

61. 3-hydroxyacyl-[acyl-carrier-protein] dehydratase (n-C18:0) (3HAD180), EC 4.2.1.59
   (R)-3-Hydroxyoctadecanoyl-[acyl-carrier protein] => H2O + trans-octadec-2-enoyl-[acyl-carrier protein]  (cytoplasm)
   MetaNetX MNXR27736

62. enoyl-[acyl-carrier-protein] reductase (NADPH) (n-C18:0) (EAR180y), EC 1.3.1.10
   H+ + NADPH + trans-octadec-2-enoyl-[acyl-carrier protein] => NADP+ + Octadecanoyl-ACP (n-C18:0ACP)  (cytoplasm)
   Genes: OOC_RS01505
   MetaNetX MNXR27737

63. 4mtpent2eACP[c][e]:nad[c]P+ oxidoreductase (A-specific) (EAR4M5), EC 1.3.1.10
   4-methyl-trans-pent-2-enoyl-ACP + H+ + NADPH => 4-methyl-pentanoyl-ACP + NADP+  (cytoplasm)
   Genes: OOC_RS01505
   MetaNetX MNXR27686

64. 4-methyl-pentanoyl-ACPmalonyl-[acyl-carrier-protein] C-acyltransferase (decarboxylating) (3OAS4M5), EC 2.3.1.41
   4-methyl-pentanoyl-ACP + H+ + Malonyl-[acyl-carrier protein] => 6-methyl-3-oxo-heptanoyl-ACP + acyl carrier protein + CO2  (cytoplasm)
   Genes: OOC_RS12845 and (OOC_RS03985 or OOC_RS12825)
   MetaNetX MNXR47569

65. 6-methyl-3-oxo-heptanoyl-ACPNADP+ oxidoreductase (3OAR6M7), EC 1.1.1.100
   6-methyl-3-oxo-heptanoyl-ACP + H+ + NADPH <=> 6-methyl-3-hydroxy-heptanoyl-ACP + NADP+  (cytoplasm)
   Genes: OOC_RS04000 or OOC_RS05770 or OOC_RS12835 or OOC_RS04110
   MetaNetX MNXR27688

66. 6mthept2eACP[c][e]:nad[c]P+ oxidoreductase (A-specific) (EAR6M7), EC 1.3.1.10
   6-methyl-trans-hept-2-enoyl-ACP + H+ + NADPH => 6-methyl-heptanoyl-ACP + NADP+  (cytoplasm)
   Genes: OOC_RS01505
   MetaNetX MNXR27690

67. 6-methyl-heptanoyl-ACPmalonyl-[acyl-carrier-protein] C-acyltransferase (decarboxylating) (3OAS6M7), EC 2.3.1.41
   6-methyl-heptanoyl-ACP + H+ + Malonyl-[acyl-carrier protein] => 8-methyl-3-oxo-nonanoyl-ACP + acyl carrier protein + CO2  (cytoplasm)
   Genes: (OOC_RS12825 or OOC_RS03985) and OOC_RS12845
   MetaNetX MNXR47570

68. 8-methyl-3-oxo-nonanoyl-ACPNADP+ oxidoreductase (3OAR8M9), EC 1.1.1.100
   8-methyl-3-oxo-nonanoyl-ACP + H+ + NADPH <=> 8-methyl-3-hydroxy-nonanoyl-ACP + NADP+  (cytoplasm)
   Genes: OOC_RS12835 or OOC_RS05770 or OOC_RS04110 or OOC_RS04000
   MetaNetX MNXR27692

69. 8mtnon2eACP[c][e]:nad[c]P+ oxidoreductase (A-specific) (EAR8M9), EC 1.3.1.10
   8-methyl-trans-non-2-enoyl-ACP + H+ + NADPH => 8-methyl-nonanoyl-ACP + NADP+  (cytoplasm)
   Genes: OOC_RS01505
   MetaNetX MNXR27694

70. 8-methyl-nonanoyl-ACPmalonyl-[acyl-carrier-protein] C-acyltransferase (decarboxylating) (3OAS8M9), EC 2.3.1.41
   8-methyl-nonanoyl-ACP + H+ + Malonyl-[acyl-carrier protein] => 10-methyl-3-oxo-undecanoyl-ACP + acyl carrier protein + CO2  (cytoplasm)
   Genes: (OOC_RS03985 or OOC_RS12825) and OOC_RS12845
   MetaNetX MNXR47571

71. 10-methyl-3-oxo-undecanoyl-ACPNADP+ oxidoreductase (3OAR10M11), EC 1.1.1.100
   10-methyl-3-oxo-undecanoyl-ACP + H+ + NADPH <=> 10-methyl-3-hydroxy-undecanoyl-ACP + NADP+  (cytoplasm)
   Genes: OOC_RS04000 or OOC_RS12835 or OOC_RS05770 or OOC_RS04110
   MetaNetX MNXR27696

72. 3-hydroxyacyl-CoA dehydratase (3-hydroxyisobutyryl-CoA) (ECOAH12), EC 4.2.1.17
   2-Methylprop-2-enoyl-CoA + H2O => (S)-3-Hydroxyisobutyryl-CoA  (cytoplasm)
   Genes: OOC_RS00850
   MetaNetX MNXR32870

73. 2-Methylprop-2-enoyl-CoA (2-Methylbut-2-enoyl-CoA) (ECOAH9), EC 4.2.1.17
   2-methylcrotonoyl-CoA(4-) + H2O <=> (2S,3S)-3-hydroxy-2-methylbutanoyl-CoA(4-)  (cytoplasm)
   Genes: OOC_RS00850
   MetaNetX MNXR1873

74. 3-hydroxyacyl-CoA dehydrogenase (2-Methylacetoacetyl-CoA) (HACD9), EC 1.1.1.35
   (2S,3S)-3-hydroxy-2-methylbutanoyl-CoA(4-) + NAD+ <=> 2-methylacetoacetyl-CoA(4-) + H+ + NADH  (cytoplasm)
   Genes: (unknown gene and WP_004266151.1) or WP_004266151.1
   MetaNetX MNXR2909

75. Fatty-Acid- Coenzyme A Ligase (Tetradecanoate) (FACOAL140i), EC 6.2.1.3
   ATP + CoA + tetradecanoate (n-C14:0) => AMP + Diphosphate + Tetradecanoyl-CoA (n-C14:0CoA)  (cytoplasm)
   Genes: OOC_RS04100 or fadD [WP_004910720.1] or OOC_RS15460 or OOC_RS10570

76. C160 Fatty Acid Activation (FACOAL160i), EC 6.2.1.3
   ATP + CoA + Hexadecanoate (n-C16:0) => AMP + Palmitoyl-CoA (n-C16:0CoA) + Diphosphate  (cytoplasm)
   Genes: OOC_RS04100 or fadD [WP_004910720.1] or OOC_RS15460 or OOC_RS10570

77. Fatty-Acid- Coenzyme A Ligase (Hexadecenoate) (FACOAL161)
   ATP + CoA + Hexadecenoate (n-C16:1) <=> AMP + Hexadecenoyl-CoA (n-C16:1CoA) + Diphosphate  (cytoplasm)
   Genes: fadD [WP_004910720.1] or OOC_RS04100 or OOC_RS10570 or OOC_RS15460
   MetaNetX MNXR99156

78. C180 Fatty Acid Activation (FACOAL180i), EC 6.2.1.3
   ATP + CoA + octadecanoate (n-C18:0) => AMP + Diphosphate + Stearoyl-CoA (n-C18:0CoA)  (cytoplasm)
   Genes: OOC_RS15460 or OOC_RS10570 or fadD [WP_004910720.1] or OOC_RS04100

79. C181 Fatty Acid Activation (FACOAL181i), EC 6.2.1.3
   ATP + CoA + octadecenoate (n-C18:1) => AMP + Octadecenoyl-CoA (n-C18:1CoA) + Diphosphate  (cytoplasm)
   Genes: OOC_RS10570 or OOC_RS15460 or OOC_RS04100 or fadD [WP_004910720.1]

80. fatty-acid--CoA ligase (ANTEISO15) (FACOALAI15), EC 6.2.1.3
   ATP + CoA + Fatty acid (Anteiso-C15:0) <=> fa4coa,Anteiso-C15:0 CoA Anteisopentadecanoyl-CoA + AMP + Diphosphate  (cytoplasm)
   Genes: OOC_RS15460 or OOC_RS10570 or fadD [WP_004910720.1] or OOC_RS04100
   MetaNetX MNXR27602

81. fatty-acid--CoA ligase (ANTEISO17) (FACOALAI17), EC 6.2.1.3
   ATP + CoA + Fatty acid (Anteiso-C17:0) <=> fa12coa,Anteiso-C17:0 CoA Anteisoheptadecanoyl-CoA + AMP + Diphosphate  (cytoplasm)
   Genes: OOC_RS15460 or OOC_RS10570 or fadD [WP_004910720.1] or OOC_RS04100
   MetaNetX MNXR27605

82. fatty-acid--CoA ligase (ISO14) (FACOALI14), EC 6.2.1.3
   ATP + CoA + Fatty acid (Iso-C14:0) <=> AMP + fa1coa,Iso-C14:0 CoA Isotetradecanoyl-CoA + Diphosphate  (cytoplasm)
   Genes: OOC_RS10570 or OOC_RS15460 or OOC_RS04100 or fadD [WP_004910720.1]
   MetaNetX MNXR27601

83. fatty-acid--CoA ligase (ISO15) (FACOALI15), EC 6.2.1.3
   ATP + CoA + Fatty acid (Iso-C15:0) <=> AMP + fa3coa,Iso-C15:0 CoA Isopentadecanoyl-CoA + Diphosphate  (cytoplasm)
   Genes: OOC_RS10570 or OOC_RS15460 or OOC_RS04100 or fadD [WP_004910720.1]
   MetaNetX MNXR27603

84. fatty-acid--CoA ligase (ISO16) (FACOALI16), EC 6.2.1.3
   ATP + CoA + Fatty acid (iso-C16:0) <=> AMP + fa6coa,Iso-C16:0 CoA Isohexadecanoyl-CoA + Diphosphate  (cytoplasm)
   Genes: fadD [WP_004910720.1] or OOC_RS04100 or OOC_RS15460 or OOC_RS10570
   MetaNetX MNXR27604

85. fatty-acid--CoA ligase (ISO17) (FACOALI17), EC 6.2.1.3
   ATP + CoA + Fatty acid (Iso-C17:0) <=> AMP + fa11coa, Iso-C17:0 CoA Isoheptadecanoyl-CoA + Diphosphate  (cytoplasm)
   Genes: OOC_RS15460 or OOC_RS10570 or fadD [WP_004910720.1] or OOC_RS04100
   MetaNetX MNXR27606

86. 3-hydroxyacyl-CoA dehydrogenase (acetoacetyl-CoA) (HACD1), EC 1.1.1.35
   Acetoacetyl-CoA + H+ + NADH <=> (S)-3-hydroxybutanoyl-CoA(4-) + NAD+  (cytoplasm)
   Genes: (unknown gene and WP_004266151.1) or WP_004266151.1
   MetaNetX MNXR2899

87. 3-hydroxyacyl-CoA dehydratase (3-hydroxybutanoyl-CoA) (ECOAH1), EC 4.2.1.17
   (S)-3-hydroxybutanoyl-CoA(4-) <=> crotonoyl-CoA(4-) + H2O  (cytoplasm)
   Genes: OOC_RS00850
   MetaNetX MNXR1863

88. 3-hydroxyacyl-CoA dehydrogenase (3-oxohexanoyl-CoA) (HACD2), EC 1.1.1.35
   3-Oxohexanoyl-CoA + H+ + NADH <=> (S)-3-Hydroxyhexanoyl-CoA + NAD+  (cytoplasm)
   Genes: (WP_004266151.1 and unknown gene) or WP_004266151.1
   MetaNetX MNXR2901

89. 3-hydroxyacyl-CoA dehydrogenase (3-oxooctanoyl-CoA) (HACD3), EC 1.1.1.35
   3-Oxooctanoyl-CoA + H+ + NADH <=> (S)-3-Hydroxyoctanoyl-CoA + NAD+  (cytoplasm)
   Genes: (unknown gene and WP_004266151.1) or WP_004266151.1
   MetaNetX MNXR2902

90. 3-hydroxyacyl-CoA dehydratase (3-hydroxyoctanoyl-CoA) (ECOAH3), EC 4.2.1.17
   (S)-3-Hydroxyoctanoyl-CoA <=> H2O + trans-Oct-2-enoyl-CoA  (cytoplasm)
   Genes: OOC_RS00850
   MetaNetX MNXR1867

91. acyl-CoA dehydrogenase (octanoyl-CoA), reversed (ACOAD3rev), EC 1.3.8.7, 1.3.8.8
   H+ + NADH + trans-Oct-2-enoyl-CoA => NAD+ + Octanoyl-CoA (n-C8:0CoA)  (cytoplasm)
   Genes: OOC_RS17100 or OOC_RS05270
   MetaNetX MNXR415

92. 3-hydroxyacyl-CoA dehydrogenase (3-oxodecanoyl-CoA) (HACD4), EC 1.1.1.35
   3-Oxodecanoyl-CoA + H+ + NADH <=> (S)-3-Hydroxydecanoyl-CoA + NAD+  (cytoplasm)
   Genes: (unknown gene and WP_004266151.1) or WP_004266151.1
   MetaNetX MNXR2903

93. 3-hydroxyacyl-CoA dehydratase (3-hydroxydecanoyl-CoA) (ECOAH4), EC 4.2.1.17
   (S)-3-Hydroxydecanoyl-CoA <=> trans-Dec-2-enoyl-CoA + H2O  (cytoplasm)
   Genes: OOC_RS00850
   MetaNetX MNXR1868

94. acyl-CoA dehydrogenase (decanoyl-CoA), reversed (ACOAD4rev), EC 1.3.8.7, 1.3.8.8
   trans-Dec-2-enoyl-CoA + H+ + NADH => Decanoyl-CoA (n-C10:0CoA) + NAD+  (cytoplasm)
   Genes: OOC_RS17100 or OOC_RS05270
   MetaNetX MNXR417

95. 3-hydroxyacyl-CoA dehydrogenase (3-oxododecanoyl-CoA) (HACD5), EC 1.1.1.35
   3-Oxododecanoyl-CoA + H+ + NADH <=> (S)-3-Hydroxydodecanoyl-CoA + NAD+  (cytoplasm)
   Genes: (unknown gene and WP_004266151.1) or WP_004266151.1
   MetaNetX MNXR2904

96. 3-hydroxyacyl-CoA dehydratase (3-hydroxydodecanoyl-CoA) (ECOAH5), EC 4.2.1.17
   (S)-3-Hydroxydodecanoyl-CoA <=> trans-Dodec-2-enoyl-CoA + H2O  (cytoplasm)
   Genes: OOC_RS00850
   MetaNetX MNXR1869

97. acyl-CoA dehydrogenase (dodecanoyl-CoA), reversed (ACOAD5rev), EC 1.3.8.7, 1.3.8.8
   trans-Dodec-2-enoyl-CoA + H+ + NADH => Dodecanoyl-CoA (n-C12:0CoA) + NAD+  (cytoplasm)
   Genes: OOC_RS05270 or OOC_RS17100
   MetaNetX MNXR419

98. 3-hydroxyacyl-CoA dehydrogenase (3-oxotetradecanoyl-CoA) (HACD6), EC 1.1.1.35
   3-Oxotetradecanoyl-CoA + H+ + NADH <=> (S)-3-Hydroxytetradecanoyl-CoA + NAD+  (cytoplasm)
   Genes: (WP_004266151.1 and unknown gene) or WP_004266151.1
   MetaNetX MNXR2905

99. 3-hydroxyacyl-CoA dehydratase (3-hydroxytetradecanoyl-CoA) (ECOAH6), EC 4.2.1.17
   (S)-3-Hydroxytetradecanoyl-CoA <=> H2O + trans-Tetradec-2-enoyl-CoA  (cytoplasm)
   Genes: OOC_RS00850
   MetaNetX MNXR1870

100. acyl-CoA dehydrogenase (tetradecanoyl-CoA), reversed (ACOAD6rev), EC 1.3.8.7, 1.3.8.8
   H+ + NADH + trans-Tetradec-2-enoyl-CoA => NAD+ + Tetradecanoyl-CoA (n-C14:0CoA)  (cytoplasm)
   Genes: OOC_RS05270 or OOC_RS17100
   MetaNetX MNXR421

101. 3-hydroxyacyl-CoA dehydrogenase (3-oxohexadecanoyl-CoA) (HACD7), EC 1.1.1.35
   3-oxopalmitoyl-CoA(4-) + H+ + NADH <=> (S)-3-Hydroxyhexadecanoyl-CoA + NAD+  (cytoplasm)
   Genes: (WP_004266151.1 and unknown gene) or WP_004266151.1
   MetaNetX MNXR2906

102. 3-hydroxyacyl-CoA dehydratase (3-hydroxyhexadecanoyl-CoA) (ECOAH7), EC 4.2.1.17
   (S)-3-Hydroxyhexadecanoyl-CoA <=> H2O + trans-Hexadec-2-enoyl-CoA  (cytoplasm)
   Genes: OOC_RS00850
   MetaNetX MNXR1871

103. acyl-CoA dehydrogenase (hexadecanoyl-CoA), irreversible (ACOAD7i), EC 1.3.8.7, 1.3.8.8
   H+ + trans-Hexadec-2-enoyl-CoA + NADH => NAD+ + Palmitoyl-CoA (n-C16:0CoA)  (cytoplasm)
   Genes: OOC_RS05270 or OOC_RS17100
   MetaNetX MNXR423

104. 3-hydroxyadipyl-CoA dehydrogenase (NADH) (HADPCOADH3), EC 1.1.1.35
   (3S)-3-Hydroxyadipyl-CoA + NAD+ => H+ + NADH + 3-Oxoadipyl-CoA  (cytoplasm)
   Genes: (unknown gene and WP_004266151.1) or WP_004266151.1
   MetaNetX MNXR60328

105. beta-ketoacyl-ACP synthase (KAS14), EC 2.3.1.41
   Acetyl-ACP + H+ + Malonyl-[acyl-carrier protein] => acyl carrier protein + Acetoacetyl-ACP + CO2  (cytoplasm)
   Genes: ((OOC_RS12825 or OOC_RS03985) and OOC_RS12845) or OOC_RS13830
   MetaNetX MNXR83172

106. 3-oxoacyl-[acyl-carrier-protein] reductase (n-C4:0) (3OAR40), EC 1.1.1.100
   Acetoacetyl-ACP + H+ + NADPH <=> (3R)-3-Hydroxyacyl-[acyl-carrier protein] + NADP+  (cytoplasm)
   Genes: OOC_RS04000 or OOC_RS04110 or OOC_RS05770 or OOC_RS12835
   MetaNetX MNXR74285

107. 3-hydroxyacyl-[acyl-carrier-protein] dehydratase (n-C4:0) (3HAD40), EC 4.2.1.59
   (3R)-3-Hydroxyacyl-[acyl-carrier protein] => But-2-enoyl-[acyl-carrier protein] + H2O  (cytoplasm)
   MetaNetX MNXR71008

108. enoyl-[acyl-carrier-protein] reductase (NADPH) (n-C4:0) (EAR40y), EC 1.3.1.10
   But-2-enoyl-[acyl-carrier protein] + H+ + NADPH => Butyryl-ACP (n-C4:0ACP) + NADP+  (cytoplasm)
   Genes: OOC_RS01505
   MetaNetX MNXR1844

109. 3-oxoacyl-[acyl-carrier-protein] synthase (n-C6:0) (3OAS60), EC 2.3.1.41
   Butyryl-ACP (n-C4:0ACP) + H+ + Malonyl-[acyl-carrier protein] => 3-Oxohexanoyl-[acyl-carrier protein] + acyl carrier protein + CO2  (cytoplasm)
   Genes: ((OOC_RS03985 or OOC_RS12825) and OOC_RS12845) or OOC_RS13830
   MetaNetX MNXR81385

110. 3-oxoacyl-[acyl-carrier-protein] reductase (n-C6:0) (3OAR60), EC 1.1.1.100
   3-Oxohexanoyl-[acyl-carrier protein] + H+ + NADPH <=> (R)-3-Hydroxyhexanoyl-[acyl-carrier protein] + NADP+  (cytoplasm)
   Genes: OOC_RS04000 or OOC_RS04110 or OOC_RS12835 or OOC_RS05770
   MetaNetX MNXR68190

111. 3-hydroxyacyl-[acyl-carrier-protein] dehydratase (n-C6:0) (3HAD60), EC 4.2.1.59
   (R)-3-Hydroxyhexanoyl-[acyl-carrier protein] => H2O + trans-Hex-2-enoyl-[acyl-carrier protein]  (cytoplasm)
   MetaNetX MNXR68177

112. enoyl-[acyl-carrier-protein] reductase (NADPH) (n-C6:0) (EAR60y), EC 1.3.1.10
   H+ + NADPH + trans-Hex-2-enoyl-[acyl-carrier protein] => Hexanoyl-ACP (n-C6:0ACP) + NADP+  (cytoplasm)
   Genes: OOC_RS01505
   MetaNetX MNXR68781

113. 3-oxoacyl-[acyl-carrier-protein] synthase (n-C8:0) (3OAS80), EC 2.3.1.41
   H+ + Hexanoyl-ACP (n-C6:0ACP) + Malonyl-[acyl-carrier protein] => 3-Oxooctanoyl-[acyl-carrier protein] + acyl carrier protein + CO2  (cytoplasm)
   Genes: ((OOC_RS12825 or OOC_RS03985) and OOC_RS12845) or OOC_RS13830
   MetaNetX MNXR81386

114. 3-oxoacyl-[acyl-carrier-protein] reductase (n-C8:0) (3OAR80), EC 1.1.1.100
   3-Oxooctanoyl-[acyl-carrier protein] + H+ + NADPH <=> (R)-3-Hydroxyoctanoyl-[acyl-carrier protein] + NADP+  (cytoplasm)
   Genes: OOC_RS04000 or OOC_RS04110 or OOC_RS12835 or OOC_RS05770
   MetaNetX MNXR68191

115. 3-hydroxyacyl-[acyl-carrier-protein] dehydratase (n-C8:0) (3HAD80), EC 4.2.1.59
   (R)-3-Hydroxyoctanoyl-[acyl-carrier protein] => H2O + trans-Oct-2-enoyl-[acyl-carrier protein]  (cytoplasm)
   MetaNetX MNXR68178

116. enoyl-[acyl-carrier-protein] reductase (NADPH) (n-C8:0) (EAR80y), EC 1.3.1.10
   H+ + NADPH + trans-Oct-2-enoyl-[acyl-carrier protein] => NADP+ + Octanoyl-ACP (n-C8:0ACP)  (cytoplasm)
   Genes: OOC_RS01505
   MetaNetX MNXR68783

117. 3-oxoacyl-[acyl-carrier-protein] synthase (n-C10:0) (3OAS100), EC 2.3.1.41
   H+ + Malonyl-[acyl-carrier protein] + Octanoyl-ACP (n-C8:0ACP) => 3-Oxodecanoyl-[acyl-carrier protein] + acyl carrier protein + CO2  (cytoplasm)
   Genes: (OOC_RS12845 and (OOC_RS03985 or OOC_RS12825)) or OOC_RS13830
   MetaNetX MNXR81380

118. 3-oxoacyl-[acyl-carrier-protein] reductase (n-C10:0) (3OAR100), EC 1.1.1.100
   3-Oxodecanoyl-[acyl-carrier protein] + H+ + NADPH <=> (R)-3-Hydroxydecanoyl-[acyl-carrier protein] + NADP+  (cytoplasm)
   Genes: OOC_RS05770 or OOC_RS12835 or OOC_RS04110 or OOC_RS04000
   MetaNetX MNXR68183

119. 3-hydroxyacyl-[acyl-carrier-protein] dehydratase (n-C10:0) (3HAD100), EC 4.2.1.59
   (R)-3-Hydroxydecanoyl-[acyl-carrier protein] => H2O + trans-Dec-2-enoyl-[acyl-carrier protein]  (cytoplasm)
   MetaNetX MNXR68167

120. enoyl-[acyl-carrier-protein] reductase (NADPH) (n-C10:0) (EAR100y), EC 1.3.1.10
   H+ + NADPH + trans-Dec-2-enoyl-[acyl-carrier protein] => Decanoyl-ACP (n-C10:0ACP) + NADP+  (cytoplasm)
   Genes: OOC_RS01505
   MetaNetX MNXR68769

121. 3-oxoacyl-[acyl-carrier-protein] synthase (n-C12:0) (3OAS120), EC 2.3.1.41
   Decanoyl-ACP (n-C10:0ACP) + H+ + Malonyl-[acyl-carrier protein] => 3-Oxododecanoyl-[acyl-carrier protein] + acyl carrier protein + CO2  (cytoplasm)
   Genes: (OOC_RS12845 and (OOC_RS12825 or OOC_RS03985)) or OOC_RS13830
   MetaNetX MNXR81381

122. 3-oxoacyl-[acyl-carrier-protein] reductase (n-C12:0) (3OAR120), EC 1.1.1.100
   3-Oxododecanoyl-[acyl-carrier protein] + H+ + NADPH <=> (R)-3-Hydroxydodecanoyl-[acyl-carrier protein] + NADP+  (cytoplasm)
   Genes: OOC_RS04000 or OOC_RS05770 or OOC_RS12835 or OOC_RS04110
   MetaNetX MNXR68184

123. 3-hydroxyacyl-[acyl-carrier-protein] dehydratase (n-C12:0) (3HAD120), EC 4.2.1.59
   (R)-3-Hydroxydodecanoyl-[acyl-carrier protein] => H2O + trans-Dodec-2-enoyl-[acyl-carrier protein]  (cytoplasm)
   MetaNetX MNXR68168

124. enoyl-[acyl-carrier-protein] reductase (NADPH) (n-C12:0) (EAR120y), EC 1.3.1.10
   H+ + NADPH + trans-Dodec-2-enoyl-[acyl-carrier protein] => Dodecanoyl-ACP (n-C12:0ACP) + NADP+  (cytoplasm)
   Genes: OOC_RS01505
   MetaNetX MNXR68771

125. 3-oxoacyl-[acyl-carrier-protein] synthase (n-C14:0) (3OAS140), EC 2.3.1.41
   Dodecanoyl-ACP (n-C12:0ACP) + H+ + Malonyl-[acyl-carrier protein] => 3-Oxotetradecanoyl-[acyl-carrier protein] + acyl carrier protein + CO2  (cytoplasm)
   Genes: ((OOC_RS12825 or OOC_RS03985) and OOC_RS12845) or OOC_RS13830
   MetaNetX MNXR81382

126. 3-oxoacyl-[acyl-carrier-protein] reductase (n-C14:0) (3OAR140), EC 1.1.1.100
   3-Oxotetradecanoyl-[acyl-carrier protein] + H+ + NADPH <=> (R)-3-Hydroxytetradecanoyl-[acyl-carrier protein] + NADP+  (cytoplasm)
   Genes: OOC_RS04000 or OOC_RS04110 or OOC_RS05770 or OOC_RS12835
   MetaNetX MNXR68185

127. 3-hydroxyacyl-[acyl-carrier-protein] dehydratase (n-C14:0) (3HAD140), EC 4.2.1.59
   (R)-3-Hydroxytetradecanoyl-[acyl-carrier protein] => H2O + trans-Tetradec-2-enoyl-[acyl-carrier protein]  (cytoplasm)
   MetaNetX MNXR68170

128. enoyl-[acyl-carrier-protein] reductase (NADPH) (n-C14:0) (EAR140y), EC 1.3.1.10
   H+ + NADPH + trans-Tetradec-2-enoyl-[acyl-carrier protein] => Myristoyl-ACP (n-C14:0ACP) + NADP+  (cytoplasm)
   Genes: OOC_RS01505
   MetaNetX MNXR68774

129. 3-oxoacyl-[acyl-carrier-protein] synthase (n-C16:0) (3OAS160), EC 2.3.1.41
   H+ + Malonyl-[acyl-carrier protein] + Myristoyl-ACP (n-C14:0ACP) => 3-Oxohexadecanoyl-[acyl-carrier protein] + acyl carrier protein + CO2  (cytoplasm)
   Genes: ((OOC_RS03985 or OOC_RS12825) and OOC_RS12845) or OOC_RS13830
   MetaNetX MNXR81383

130. 3-oxoacyl-[acyl-carrier-protein] reductase (n-C16:0) (3OAR160), EC 1.1.1.100
   3-Oxohexadecanoyl-[acyl-carrier protein] + H+ + NADPH <=> R-3-hydroxypalmitoyl-[acyl-carrier protein] + NADP+  (cytoplasm)
   Genes: OOC_RS04110 or OOC_RS12835 or OOC_RS05770 or OOC_RS04000
   MetaNetX MNXR68186

131. Palmitoyl Coenzyme A Hydrolase (RE0577C)
   arachidyl coenzyme A + H2O <=> arachidate + CoA + H+  (cytoplasm)
   Genes: WP_004915089.1
   MetaNetX MNXR103462

132. Palmitoyl Coenzyme A Hydrolase (RE0578C)
   docosanoylcoa + H2O <=> CoA + Behenic acid + H+  (cytoplasm)
   Genes: OOC_RS15010 or WP_004912966.1
   MetaNetX MNXR103463

133. Palmitoyl Coenzyme A Hydrolase (RE0579C), EC 3.1.2.2
   H2O + tetracosanoyl-CoA (n-C24:0CoA) <=> CoA + H+ + lignocerate  (cytoplasm)
   Genes: WP_004912966.1 or OOC_RS15010

134. RE3237 (RE3237C)
   H2O + nervonyl coenzyme A <=> CoA + H+ + nervonate  (cytoplasm)
   Genes: WP_004912966.1 or OOC_RS15010
   MetaNetX MNXR103843

135. RE3238 (RE3238C)
   11-cis-eicosenoyl-CoA + H2O <=> Eicosenoic acid + CoA + H+  (cytoplasm)
   Genes: WP_004912966.1 or OOC_RS15010
   MetaNetX MNXR103844

136. RE3239 (RE3239C)
   cis-13-docosenoyl-CoA + H2O <=> CoA + docosenoic acid (C22:1) + H+  (cytoplasm)
   Genes: WP_004912966.1 or OOC_RS15010
   MetaNetX MNXR103845